FANhyb_rscf00000669.1.g00004.1 targets (part 1 of 2)
Fragaria x ananassa, PlantRegMap

Method: promoter scan with the factor's binding motif, no further support

Genes with the motif in their promoter (969):
FANhyb_icon00000031_a.1.g00002.1, FANhyb_icon00000062_a.1.g00002.1, FANhyb_icon00000103_a.1.g00001.1, FANhyb_icon00000154_a.1.g00001.1, FANhyb_icon00000155_a.1.g00001.1, FANhyb_icon00000194_a.1.g00001.1, FANhyb_icon00000206_a.1.g00001.1, FANhyb_icon00000265_a.1.g00001.1, FANhyb_icon00000377_a.1.g00001.1, FANhyb_icon00000404_a.1.g00001.1, FANhyb_icon00000410_a.1.g00001.1, FANhyb_icon00000430_a.1.g00001.1, FANhyb_icon00000459_a.1.g00001.1, FANhyb_icon00000534_a.1.g00001.1, FANhyb_icon00000536_a.1.g00001.1, FANhyb_icon00000566_a.1.g00001.1, FANhyb_icon00000596_a.1.g00001.1, FANhyb_icon00000613_a.1.g00001.1, FANhyb_icon00000621_a.1.g00001.1, FANhyb_icon00000667_a.1.g00001.1, FANhyb_icon00000701_a.1.g00001.1, FANhyb_icon00000814_a.1.g00001.1, FANhyb_icon00000976_a.1.g00001.1, FANhyb_icon00001091_a.1.g00001.1, FANhyb_icon00001181_a.1.g00001.1,
FANhyb_icon00001193_a.1.g00001.1, FANhyb_icon00001209_a.1.g00001.1, FANhyb_icon00001224_a.1.g00001.1, FANhyb_icon00001236_a.1.g00001.1, FANhyb_icon00001381_a.1.g00001.1, FANhyb_icon00001441_a.1.g00001.1, FANhyb_icon00001464_a.1.g00001.1, FANhyb_icon00001593_a.1.g00001.1, FANhyb_icon00001628_a.1.g00001.1, FANhyb_icon00001633_a.1.g00001.1, FANhyb_icon00001688_a.1.g00001.1, FANhyb_icon00001777_a.1.g00001.1, FANhyb_icon00001819_a.1.g00001.1, FANhyb_icon00001870_a.1.g00001.1, FANhyb_icon00002037_a.1.g00001.1, FANhyb_icon00002099_a.1.g00001.1, FANhyb_icon00002171_a.1.g00001.1, FANhyb_icon00002401_a.1.g00001.1, FANhyb_icon00002492_a.1.g00001.1, FANhyb_icon00002610_a.1.g00001.1, FANhyb_icon00002869_a.1.g00001.1, FANhyb_icon00002877_a.1.g00001.1, FANhyb_icon00002982_a.1.g00001.1, FANhyb_icon00003105_a.1.g00001.1, FANhyb_icon00003248_a.1.g00001.1,
FANhyb_icon00003277_a.1.g00001.1, FANhyb_icon00003291_a.1.g00001.1, FANhyb_icon00003377_a.1.g00001.1, FANhyb_icon00003427_a.1.g00001.1, FANhyb_icon00003479_a.1.g00001.1, FANhyb_icon00003739_a.1.g00001.1, FANhyb_icon00003817_a.1.g00001.1, FANhyb_icon00003862_a.1.g00001.1, FANhyb_icon00003909_a.1.g00001.1, FANhyb_icon00003965_a.1.g00001.1, FANhyb_icon00004138_a.1.g00001.1, FANhyb_icon00004252_a.1.g00001.1, FANhyb_icon00004327_a.1.g00001.1, FANhyb_icon00004441_a.1.g00001.1, FANhyb_icon00004461_a.1.g00001.1, FANhyb_icon00004570_a.1.g00001.1, FANhyb_icon00004596_a.1.g00001.1, FANhyb_icon00004627_a.1.g00001.1, FANhyb_icon00004754_a.1.g00001.1, FANhyb_icon00004808_a.1.g00001.1, FANhyb_icon00004825_a.1.g00001.1, FANhyb_icon00004828_a.1.g00001.1, FANhyb_icon00004890_a.1.g00001.1, FANhyb_icon00004901_a.1.g00001.1, FANhyb_icon00005025_a.1.g00001.1,
FANhyb_icon00005046_a.1.g00001.1, FANhyb_icon00005101_a.1.g00001.1, FANhyb_icon00005162_a.1.g00001.1, FANhyb_icon00005210_a.1.g00001.1, FANhyb_icon00005244_a.1.g00001.1, FANhyb_icon00005293_a.1.g00001.1, FANhyb_icon00005364_a.1.g00001.1, FANhyb_icon00005385_a.1.g00001.1, FANhyb_icon00005415_a.1.g00001.1, FANhyb_icon00005439_a.1.g00001.1, FANhyb_icon00005571_a.1.g00001.1, FANhyb_icon00005812_a.1.g00001.1, FANhyb_icon00005996_a.1.g00001.1, FANhyb_icon00006059_a.1.g00001.1, FANhyb_icon00006133_a.1.g00001.1, FANhyb_icon00006134_a.1.g00001.1, FANhyb_icon00006355_a.1.g00001.1, FANhyb_icon00006357_a.1.g00001.1, FANhyb_icon00006450_a.1.g00001.1, FANhyb_icon00006493_a.1.g00001.1, FANhyb_icon00006634_a.1.g00001.1, FANhyb_icon00006683_a.1.g00001.1, FANhyb_icon00006713_a.1.g00001.1, FANhyb_icon00006763_a.1.g00001.1, FANhyb_icon00006945_a.1.g00001.1,
FANhyb_icon00007126_a.1.g00001.1, FANhyb_icon00007403_a.1.g00001.1, FANhyb_icon00007830_a.1.g00001.1, FANhyb_icon00007878_a.1.g00001.1, FANhyb_icon00007925_a.1.g00001.1, FANhyb_icon00007945_a.1.g00001.1, FANhyb_icon00008045_a.1.g00001.1, FANhyb_icon00008081_a.1.g00001.1, FANhyb_icon00008242_a.1.g00001.1, FANhyb_icon00008411_a.1.g00001.1, FANhyb_icon00008470_a.1.g00001.1, FANhyb_icon00008769_a.1.g00001.1, FANhyb_icon00008786_a.1.g00001.1, FANhyb_icon00008829_a.1.g00001.1, FANhyb_icon00008918_a.1.g00001.1, FANhyb_icon00008930_a.1.g00001.1, FANhyb_icon00008999_a.1.g00001.1, FANhyb_icon00009033_a.1.g00001.1, FANhyb_icon00009376_a.1.g00001.1, FANhyb_icon00009622_a.1.g00001.1, FANhyb_icon00010022_a.1.g00001.1, FANhyb_icon00010054_a.1.g00001.1, FANhyb_icon00010097_a.1.g00001.1, FANhyb_icon00010389_a.1.g00001.1, FANhyb_icon00010442_a.1.g00001.1,
FANhyb_icon00010557_a.1.g00001.1, FANhyb_icon00010663_a.1.g00001.1, FANhyb_icon00010754_a.1.g00001.1, FANhyb_icon00010856_a.1.g00001.1, FANhyb_icon00010878_a.1.g00001.1, FANhyb_icon00010918_a.1.g00001.1, FANhyb_icon00010945_a.1.g00001.1, FANhyb_icon00011028_a.1.g00001.1, FANhyb_icon00011387_a.1.g00001.1, FANhyb_icon00011452_a.1.g00001.1, FANhyb_icon00011495_a.1.g00001.1, FANhyb_icon00011538_a.1.g00001.1, FANhyb_icon00011749_a.1.g00001.1, FANhyb_icon00012002_a.1.g00001.1, FANhyb_icon00012069_a.1.g00001.1, FANhyb_icon00012353_a.1.g00001.1, FANhyb_icon00012447_a.1.g00001.1, FANhyb_icon00012587_a.1.g00001.1, FANhyb_icon00012664_a.1.g00001.1, FANhyb_icon00012720_a.1.g00001.1, FANhyb_icon00012970_a.1.g00001.1, FANhyb_icon00013202_a.1.g00001.1, FANhyb_icon00013471_a.1.g00001.1, FANhyb_icon00013544_a.1.g00001.1, FANhyb_icon00013737_a.1.g00001.1,
FANhyb_icon00013818_a.1.g00001.1, FANhyb_icon00013936_a.1.g00001.1, FANhyb_icon00013977_a.1.g00001.1, FANhyb_icon00014048_a.1.g00001.1, FANhyb_icon00014362_a.1.g00001.1, FANhyb_icon00014454_a.1.g00001.1, FANhyb_icon00014995_a.1.g00001.1, FANhyb_icon00015078_a.1.g00001.1, FANhyb_icon00015136_a.1.g00001.1, FANhyb_icon00015447_a.1.g00001.1, FANhyb_icon00015753_a.1.g00001.1, FANhyb_icon00015781_a.1.g00001.1, FANhyb_icon00016142_a.1.g00001.1, FANhyb_icon00016408_a.1.g00001.1, FANhyb_icon00016461_a.1.g00001.1, FANhyb_icon00017217_a.1.g00001.1, FANhyb_icon00017276_a.1.g00001.1, FANhyb_icon00017308_a.1.g00001.1, FANhyb_icon00017756_a.1.g00001.1, FANhyb_icon00018140_a.1.g00001.1, FANhyb_icon00018460_a.1.g00001.1, FANhyb_icon00018488_a.1.g00001.1, FANhyb_icon00018605_a.1.g00001.1, FANhyb_icon00018713_a.1.g00001.1, FANhyb_icon00018738_a.1.g00001.1,
FANhyb_icon00018916_a.1.g00001.1, FANhyb_icon00018951_a.1.g00001.1, FANhyb_icon00018978_a.1.g00001.1, FANhyb_icon00019189_a.1.g00001.1, FANhyb_icon00019242_a.1.g00001.1, FANhyb_icon00019360_a.1.g00001.1, FANhyb_icon00019988_a.1.g00001.1, FANhyb_icon00020114_a.1.g00001.1, FANhyb_icon00020742_a.1.g00001.1, FANhyb_icon00020861_a.1.g00001.1, FANhyb_icon00021006_a.1.g00001.1, FANhyb_icon00021024_a.1.g00001.1, FANhyb_icon00021087_a.1.g00001.1, FANhyb_icon00021167_a.1.g00001.1, FANhyb_icon00021461_a.1.g00001.1, FANhyb_icon00021469_a.1.g00001.1, FANhyb_icon00021470_a.1.g00001.1, FANhyb_icon00021592_a.1.g00001.1, FANhyb_icon00021648_a.1.g00001.1, FANhyb_icon00021795_a.1.g00001.1, FANhyb_icon00021864_a.1.g00001.1, FANhyb_icon00022143_a.1.g00001.1, FANhyb_icon00022197_a.1.g00001.1, FANhyb_icon00022202_a.1.g00001.1, FANhyb_icon00022209_a.1.g00001.1,
FANhyb_icon00022752_a.1.g00001.1, FANhyb_icon00022964_a.1.g00001.1, FANhyb_icon00022969_a.1.g00001.1, FANhyb_icon00023131_a.1.g00001.1, FANhyb_icon00023298_a.1.g00001.1, FANhyb_icon00023311_a.1.g00001.1, FANhyb_icon00023424_a.1.g00001.1, FANhyb_icon00023547_a.1.g00001.1, FANhyb_icon00023591_a.1.g00001.1, FANhyb_icon00023660_a.1.g00001.1, FANhyb_icon00023946_a.1.g00001.1, FANhyb_icon00023967_a.1.g00001.1, FANhyb_icon00024019_a.1.g00001.1, FANhyb_icon00024091_a.1.g00001.1, FANhyb_icon00024383_a.1.g00001.1, FANhyb_icon00024792_a.1.g00001.1, FANhyb_icon00024891_a.1.g00001.1, FANhyb_icon00025429_a.1.g00001.1, FANhyb_icon00025829_a.1.g00001.1, FANhyb_icon00025953_a.1.g00001.1, FANhyb_icon00025975_a.1.g00001.1, FANhyb_icon00026185_a.1.g00001.1, FANhyb_icon00026536_a.1.g00001.1, FANhyb_icon00026674_a.1.g00001.1, FANhyb_icon00027517_a.1.g00001.1,
FANhyb_icon00027552_a.1.g00001.1, FANhyb_icon00028081_a.1.g00001.1, FANhyb_icon00028142_a.1.g00001.1, FANhyb_icon00028151_a.1.g00001.1, FANhyb_icon00028218_a.1.g00001.1, FANhyb_icon00028332_a.1.g00001.1, FANhyb_icon00028484_a.1.g00001.1, FANhyb_icon00028673_a.1.g00001.1, FANhyb_icon00029048_a.1.g00001.1, FANhyb_icon00029263_a.1.g00001.1, FANhyb_icon00029265_a.1.g00001.1, FANhyb_icon00029569_a.1.g00001.1, FANhyb_icon00030997_a.1.g00001.1, FANhyb_icon00031319_a.1.g00001.1, FANhyb_icon00031489_a.1.g00001.1, FANhyb_icon00031611_a.1.g00001.1, FANhyb_icon00031642_a.1.g00001.1, FANhyb_icon00031785_a.1.g00001.1, FANhyb_icon00032010_a.1.g00001.1, FANhyb_icon00032174_a.1.g00001.1, FANhyb_icon00032570_a.1.g00001.1, FANhyb_icon00032956_a.1.g00001.1, FANhyb_icon00033162_a.1.g00001.1, FANhyb_icon00033542_a.1.g00001.1, FANhyb_icon00033618_a.1.g00001.1,
FANhyb_icon00034303_a.1.g00001.1, FANhyb_icon00034595_a.1.g00001.1, FANhyb_icon00034837_a.1.g00001.1, FANhyb_icon00035785_a.1.g00001.1, FANhyb_icon00036074_a.1.g00001.1, FANhyb_icon00036220_a.1.g00001.1, FANhyb_icon00036752_a.1.g00001.1, FANhyb_icon00037224_a.1.g00001.1, FANhyb_icon00037726_a.1.g00001.1, FANhyb_icon00037868_a.1.g00001.1, FANhyb_icon00037958_a.1.g00001.1, FANhyb_icon00038009_a.1.g00001.1, FANhyb_icon00038593_a.1.g00001.1, FANhyb_icon00039068_a.1.g00001.1, FANhyb_icon00039498_a.1.g00001.1, FANhyb_icon00039732_a.1.g00001.1, FANhyb_icon00040018_a.1.g00001.1, FANhyb_icon00040797_a.1.g00001.1, FANhyb_icon00041420_a.1.g00001.1, FANhyb_icon00041673_a.1.g00001.1, FANhyb_icon00042494_a.1.g00001.1, FANhyb_icon00042568_a.1.g00001.1, FANhyb_icon00042725_a.1.g00001.1, FANhyb_icon00042941_a.1.g00001.1, FANhyb_icon00044344_a.1.g00001.1,
FANhyb_icon00044578_a.1.g00001.1, FANhyb_icon00045773_a.1.g00001.1, FANhyb_icon00046026_a.1.g00001.1, FANhyb_icon00046428_a.1.g00001.1, FANhyb_icon00046779_a.1.g00002.1, FANhyb_icon00047634_a.1.g00001.1, FANhyb_icon00048034_a.1.g00001.1, FANhyb_icon00048236_a.1.g00001.1, FANhyb_icon00048772_a.1.g00001.1, FANhyb_icon00050213_a.1.g00001.1, FANhyb_icon00051120_a.1.g00001.1, FANhyb_icon00051161_a.1.g00001.1, FANhyb_icon00051398_a.1.g00001.1, FANhyb_icon00051423_a.1.g00001.1, FANhyb_icon00052238_a.1.g00001.1, FANhyb_icon00052247_a.1.g00001.1, FANhyb_icon00052274_a.1.g00001.1, FANhyb_icon00052606_a.1.g00001.1, FANhyb_icon00052894_a.1.g00001.1, FANhyb_icon00053322_a.1.g00001.1, FANhyb_icon00053909_a.1.g00001.1, FANhyb_icon00053927_a.1.g00001.1, FANhyb_icon00053938_a.1.g00001.1, FANhyb_icon00058948_a.1.g00001.1, FANhyb_icon00059834_a.1.g00001.1,
FANhyb_icon00060219_a.1.g00001.1, FANhyb_icon00062430_a.1.g00001.1, FANhyb_icon00063480_a.1.g00001.1, FANhyb_icon13373597_r.1.g00001.1, FANhyb_icon13484783_r.1.g00001.1, FANhyb_icon13533421_s.1.g00001.1, FANhyb_icon14049621_s.1.g00001.1, FANhyb_icon14066109_r.1.g00001.1, FANhyb_icon14075093_r.1.g00001.1, FANhyb_icon14122303_r.1.g00001.1, FANhyb_icon14270221_s.1.g00001.1, FANhyb_icon14589825_r.1.g00001.1, FANhyb_icon14640459_r.1.g00001.1, FANhyb_icon14678069_r.1.g00001.1, FANhyb_icon14806195_r.1.g00001.1, FANhyb_icon14855195_s.1.g00001.1, FANhyb_icon15334791_o.1.g00001.1, FANhyb_icon15353493_s.1.g00001.1, FANhyb_icon15569672_r.1.g00001.1, FANhyb_icon15682120_r.1.g00001.1, FANhyb_icon15745790_o.1.g00001.1, FANhyb_icon15750590_s.1.g00001.1, FANhyb_icon15761668_s.1.g00001.1, FANhyb_icon15766150_s.1.g00001.1, FANhyb_icon15833288_s.1.g00001.1,
FANhyb_icon15864632_s.1.g00001.1, FANhyb_icon15936502_s.1.g00001.1, FANhyb_icon15955840_r.1.g00001.1, FANhyb_icon16263237_s.1.g00001.1, FANhyb_icon16287819_s.1.g00001.1, FANhyb_icon16346875_o.1.g00001.1, FANhyb_icon16389999_s.1.g00001.1, FANhyb_icon16433637_s.1.g00001.1, FANhyb_icon16489079_r.1.g00001.1, FANhyb_icon16558409_o.1.g00001.1, FANhyb_icon16916042_o.1.g00001.1, FANhyb_icon16941740_s.1.g00001.1, FANhyb_icon17122823_r.1.g00001.1, FANhyb_icon17169107_o.1.g00001.1, FANhyb_icon17217462_s.1.g00001.1, FANhyb_icon17422698_s.1.g00001.1, FANhyb_icon17529767_o.1.g00001.1, FANhyb_icon17555799_o.1.g00001.1, FANhyb_icon17558265_s.1.g00001.1, FANhyb_icon17566115_s.1.g00001.1, FANhyb_icon17617807_o.1.g00001.1, FANhyb_icon17669529_s.1.g00001.1, FANhyb_icon17722041_s.1.g00001.1, FANhyb_icon17722043_s.1.g00001.1, FANhyb_icon17909519_s.1.g00001.1,
FANhyb_icon17922727_s.1.g00001.1, FANhyb_icon18132233_o.1.g00001.1, FANhyb_icon18311241_s.1.g00001.1, FANhyb_icon18353955_o.1.g00001.1, FANhyb_icon18375851_s.1.g00001.1, FANhyb_icon18382817_o.1.g00001.1, FANhyb_icon18596103_o.1.g00001.1, FANhyb_icon18790523_o.1.g00001.1, FANhyb_icon18822053_o.1.g00001.1, FANhyb_icon18824055_o.1.g00001.1, FANhyb_icon18915555_r.1.g00001.1, FANhyb_icon18992867_o.1.g00001.1, FANhyb_icon19018807_o.1.g00001.1, FANhyb_icon19059533_s.1.g00001.1, FANhyb_icon19083369_r.1.g00001.1, FANhyb_icon19089327_o.1.g00001.1, FANhyb_icon19125527_r.1.g00001.1, FANhyb_icon19131307_o.1.g00001.1, FANhyb_icon19190521_o.1.g00002.1, FANhyb_icon19201455_s.1.g00001.1, FANhyb_icon19215787_s.1.g00001.1, FANhyb_icon19224691_o.1.g00001.1, FANhyb_icon19238309_o.1.g00001.1, FANhyb_icon19252275_o.1.g00001.1, FANhyb_icon19325071_s.1.g00001.1,
FANhyb_icon19359813_s.1.g00001.1, FANhyb_icon19424797_s.1.g00001.1, FANhyb_icon19478117_s.1.g00001.1, FANhyb_icon19505319_s.1.g00001.1, FANhyb_icon19525865_s.1.g00001.1, FANhyb_icon19567599_s.1.g00001.1, FANhyb_icon19568141_s.1.g00001.1, FANhyb_icon19664187_s.1.g00001.1, FANhyb_icon19687165_s.1.g00001.1, FANhyb_icon19712553_s.1.g00001.1, FANhyb_icon19772017_s.1.g00001.1, FANhyb_icon19805919_s.1.g00001.1, FANhyb_icon19827965_s.1.g00001.1, FANhyb_icon19869073_s.1.g00001.1, FANhyb_icon19873043_s.1.g00001.1, FANhyb_icon19873559_s.1.g00001.1, FANhyb_icon19875949_s.1.g00001.1, FANhyb_icon19934465_s.1.g00001.1, FANhyb_icon19961065_s.1.g00001.1, FANhyb_icon19982023_s.1.g00001.1, FANhyb_icon20000545_s.1.g00001.1, FANhyb_icon20040725_s.1.g00001.1, FANhyb_icon20065621_s.1.g00001.1, FANhyb_icon20067429_s.1.g00001.1, FANhyb_icon20076067_s.1.g00001.1,
FANhyb_icon20085933_s.1.g00001.1, FANhyb_icon20092349_s.1.g00001.1, FANhyb_icon20140641_s.1.g00001.1, FANhyb_icon20150061_s.1.g00001.1, FANhyb_icon20195019_s.1.g00001.1, FANhyb_icon20207711_s.1.g00001.1, FANhyb_icon20236891_s.1.g00001.1, FANhyb_icon20245861_s.1.g00001.1, FANhyb_icon20256039_s.1.g00001.1, FANhyb_icon20297271_s.1.g00001.1, FANhyb_icon20421385_s.1.g00001.1, FANhyb_icon20488401_s.1.g00001.1, FANhyb_icon20506555_s.1.g00001.1, FANhyb_icon20598418_s.1.g00001.1, FANhyb_icon20615966_s.1.g00001.1, FANhyb_iscf00071490_o.1.g00001.1, FANhyb_iscf00179424_s.1.g00001.1, FANhyb_iscf00283457_s.1.g00001.1, FANhyb_iscf00307155_s.1.g00001.1, FANhyb_iscf00318315_s.1.g00001.1, FANhyb_iscf00325647_s.1.g00001.1, FANhyb_iscf00349432_s.1.g00001.1, FANhyb_rscf00000002.1.g00025.1, FANhyb_rscf00000003.1.g00030.1, FANhyb_rscf00000003.1.g00038.1,
FANhyb_rscf00000004.1.g00028.1, FANhyb_rscf00000007.1.g00022.1, FANhyb_rscf00000008.1.g00023.1, FANhyb_rscf00000009.1.g00013.1, FANhyb_rscf00000009.1.g00022.1, FANhyb_rscf00000009.1.g00023.1, FANhyb_rscf00000010.1.g00015.1, FANhyb_rscf00000012.1.g00019.1, FANhyb_rscf00000013.1.g00020.1, FANhyb_rscf00000014.1.g00022.1, FANhyb_rscf00000014.1.g00032.1, FANhyb_rscf00000015.1.g00005.1, FANhyb_rscf00000016.1.g00001.1, FANhyb_rscf00000016.1.g00002.1, FANhyb_rscf00000016.1.g00003.1, FANhyb_rscf00000017.1.g00004.1, FANhyb_rscf00000017.1.g00007.1, FANhyb_rscf00000017.1.g00022.1, FANhyb_rscf00000017.1.g00032.1, FANhyb_rscf00000017.1.g00034.1, FANhyb_rscf00000017.1.g00035.1, FANhyb_rscf00000019.1.g00024.1, FANhyb_rscf00000020.1.g00006.1, FANhyb_rscf00000020.1.g00034.1, FANhyb_rscf00000021.1.g00004.1,
FANhyb_rscf00000021.1.g00009.1, FANhyb_rscf00000024.1.g00033.1, FANhyb_rscf00000026.1.g00019.1, FANhyb_rscf00000026.1.g00025.1, FANhyb_rscf00000026.1.g00028.1, FANhyb_rscf00000026.1.g00029.1, FANhyb_rscf00000026.1.g00035.1, FANhyb_rscf00000027.1.g00015.1, FANhyb_rscf00000027.1.g00016.1, FANhyb_rscf00000030.1.g00005.1, FANhyb_rscf00000031.1.g00010.1, FANhyb_rscf00000031.1.g00032.1, FANhyb_rscf00000032.1.g00001.1, FANhyb_rscf00000032.1.g00021.1, FANhyb_rscf00000034.1.g00005.1, FANhyb_rscf00000036.1.g00023.1, FANhyb_rscf00000037.1.g00010.1, FANhyb_rscf00000037.1.g00027.1, FANhyb_rscf00000038.1.g00001.1, FANhyb_rscf00000038.1.g00002.1, FANhyb_rscf00000038.1.g00013.1, FANhyb_rscf00000040.1.g00006.1, FANhyb_rscf00000041.1.g00025.1, FANhyb_rscf00000042.1.g00008.1, FANhyb_rscf00000043.1.g00021.1
